S-adenosylmethioninamine biosynthesis in Metschnikowia bicuspidata var. bicuspidata NRRL YB-4993

Class: Amine and polyamine biosynthesis. Proteins placed by automatic annotation (unreviewed entries).

Other members. Genes: METBIDRAFT_35684 (A0A1A0HJB4)
